One subsystem of KBase model GCF_001708485.1, a genome-scale metabolic model of Pseudomonas lurida: 6 reactions and 10 genes.
The model file names no subsystems; reactions are grouped by the subsystem or pathway that their identifiers have in BiGG, VMH, KEGG or MetaCyc, so a group may be only a fragment of its pathway.

1. gamma-L-Glutamyl-L-cysteine:glycine ligase (ADP-forming), EC 6.3.2.3
   ATP + Glycine + gamma-Glutamylcysteine -> ADP + Phosphate + GSH + H+  (cytosol)
   Genes: A7318_RS25495

2. Glutathione:hydrogen-peroxide oxidoreductase, EC 1.11.1.9
   H2O2 + 2 GSH -> 2 H2O + Oxidized glutathione  (cytosol)
   Genes: A7318_RS19130

3. glutathione:NADP+ oxidoreductase, EC 1.6.4.2, 1.8.1.7
   NADP + 2 GSH <-> NADPH + H+ + Oxidized glutathione  (cytosol)
   Genes: A7318_RS13115

4. glutathione gamma-glutamylaminopeptidase, EC 2.3.2.2, 3.4.19.13
   H2O + GSH <-> L-Glutamate + Cys-Gly  (cytosol)
   Genes: A7318_RS11805 and A7318_RS03015

5. L-Glutamate:L-cysteine gamma-ligase (ADP-forming), EC 6.3.2.2
   ATP + L-Glutamate + L-Cysteine -> ADP + Phosphate + H+ + gamma-Glutamylcysteine  (cytosol)
   Genes: A7318_RS00555

6. L-cysteinylglycine dipeptidase, EC 3.4.11.1, 3.4.11.2, 3.4.11.23
   H2O + Cys-Gly <-> Glycine + L-Cysteine  (cytosol)
   Genes: (A7318_RS05570 and A7318_RS10855) or A7318_RS04605 or A7318_RS11120

Genes: A7318_RS25495, A7318_RS00555, A7318_RS05570, A7318_RS10855, A7318_RS04605, A7318_RS11120, A7318_RS19130, A7318_RS11805, A7318_RS03015, A7318_RS13115

Subsystem: Glutathione metabolism